A KEGG organism pathway
Organism: Cyanobacterium endosymbiont of Rhopalodia gibberula (Prokaryotes > Bacteria > Cyanobacteriota > unclassified Cyanobacteria)
The steps and any description are KEGG's general ones. This genome's genes are matched to them by orthology.

Genes
- mutS1 (RGRSB_1456): DNA mismatch repair protein MutS [K03555]
- mutS2 (RGRSB_1252): recombination and DNA strand exchange inhibitor protein [K07456]
- mutL (RGRSB_0585): DNA mismatch repair protein [K03572]
- RGRSB_1583: putative UvrD/REP helicase [K03657; EC 5.6.2.4]
- pcrA (RGRSB_1503): ATP-dependent DNA helicase [K03657; EC 5.6.2.4]
- recJ2 (RGRSB_0054): ssDNA-specific exonuclease RecJ [K07462; EC 3.1.-.-]
- recJ1 (RGRSB_0395): ssDNA-specific exonuclease RecJ [K07462; EC 3.1.-.-]
- ssb (RGRSB_1762): single-stranded DNA-binding protein [K03111]
- ycf41 (RGRSB_1875): putative YCF41 [K03111]
- dnaE1 (RGRSB_0798): DNA polymerase III subunit alpha [K02337; EC 2.7.7.7]
- dnaE2 (RGRSB_0492): DNA polymerase III subunit alpha [K02337; EC 2.7.7.7]
- dnaN (RGRSB_1033): DNA polymerase III subunit beta [K02338; EC 2.7.7.7]
- dnaX (RGRSB_0747): DNA polymerase III subunits gamma and tau [K02343; EC 2.7.7.7]
- RGRSB_0667: DNA polymerase III subunit delta [K02340; EC 2.7.7.7]
- holB (RGRSB_1029): DNA polymerase III subunit delta' [K02341; EC 2.7.7.7]
- ligA (RGRSB_1638): DNA ligase [K01972; EC 6.5.1.2]
- RGRSB_1156: cytosine-specific DNA methyltransferase [K06223; EC 2.1.1.72]
- RGRSB_0360: N6 adenine-specific DNA methyltransferase, D12 class [K06223; EC 2.1.1.72]

This pathway is Mismatch repair - Cyanobacterium endosymbiont of Rhopalodia gibberula.
KEGG pathway cer03430
Class: Genetic Information Processing > Replication and repair
